# Virion - Flavivirus and Alphavirus - Liolophura japonica (common chiton)
KEGG pathway ljp03264
Organism: Liolophura japonica (common chiton) (Eukaryotes > Animals > other Protostomes > Mollusks)
The steps and any description are KEGG's general ones. This genome's genes are matched to them by orthology.
Only part of this genome's gene assignments is listed here.
Class: Genetic Information Processing > Information processing in viruses

Genes:
* 135464618: prohibitin 1-like [K17080]
